Hepatitis C - Arvicola amphibius (Eurasian water vole)
KEGG pathway aamp05160
Organism: Arvicola amphibius (Eurasian water vole) (Eukaryotes > Animals > Mammals > Rodents)
The steps and any description are KEGG's general ones. This genome's genes are matched to them by orthology.
Class: Human Diseases > Infectious disease: viral

Hepatitis C virus (HCV) is a major cause of chronic liver disease. The HCV employ several strategies to perturb host cell immunity. After invasion, HCV RNA genome functions directly as an mRNA in the cytoplasm of the host cell and forms membrane-associated replication complexes along with non-structural proteins. Viral RNA can trigger the RIG-I pathway and interferon production during this process. Translated HCV protein products regulate immune response to inhibit the action of interferon. HCV core and NS5A proteins appear to be the most important molecules with regulatory functions that modulate transcription, cellular proliferation, and apoptosis.

[Interactions and regulation (reference wiring, genes placed by orthology)]
  2-5A activates Oas3 group (Oas3, Oas1, Oas2, 119824866 [OAS]) and 119827862 [RNASEL]/119827863 [RNASEL].
  Rigi activates Mavs.
  Mavs indirectly activates Chuk/Ikbkb/Ikbkg.
  Mavs binds Traf3.
  Traf3 indirectly activates the complex of Tbk1 + Ikbke.
  The complex of Tbk1 + Ikbke activates Irf3/Irf7 by phosphorylation.
  Irf3/Irf7 induces expression of Ifnb1 group (Ifnb1, 121677052 [IFNA], 121677053 [IFNA], 121677054 [IFNA], 119817047 [IFNA], 119817048 [IFNA], 119817051 [IFNA], 119817054 [IFNA], 119817055 [IFNA], 119817056 [IFNA], 119817057 [IFNA], 119817059 [IFNA], 119817275 [IFNA], 119805874 [IFNA], 119805875 [IFNA], 119805877 [IFNA], 119805879 [IFNA], 119805881 [IFNA], 119805882 [IFNA], 119805887 [IFNA], 119805888 [IFNA], 119805889 [IFNA], 119805892 [IFNA], 119817276 [IFNB]), Ifng, Tnf and Cxcl10.
  Chuk/Ikbkb/Ikbkg phosphorylates Nfkbia.
  Nfkb1/Rela dissociates from Nfkbia.
  Nfkb1/Rela induces expression of Tnf and Cxcl10.
  Eif2ak1 group (Eif2ak1, Eif2ak2, Eif2ak3, Eif2ak4) activates 119820997 [IFIT1] group (119820997 [IFIT1], 119806233 [IFIT1], 119806240 [IFIT1], 119822355 [IFIT1], 119803799 [IFIT1]) and Eif2s1.
  Eif2ak1 group activates Chuk/Ikbkb/Ikbkg by phosphorylation.
  119820997 [IFIT1] group inhibits Eif3e.
  Tlr3 activates Ticam1.
  Ticam1 activates Traf3 and the complex of Traf6 + Ripk1.
  Ifnb1 group activates the complex of Ifnar1 + Ifnar2.
  The complex of Ifnar1 + Ifnar2 binds Jak1/Tyk2.
  Jak1/Tyk2 activates Stat1/Stat2 by phosphorylation.
  Stat1/Stat2 binds Irf9.
  Irf9 induces expression of Oas3 group, Eif2ak1 group, 119820997 [IFIT1] group, Irf7, Mx1/119825258 [MX] and Rsad2.
  Socs3 inhibits Stat1/Stat2.
  Egf activates Egfr.
  Egfr binds Grb2.
  Grb2 binds Sos2/Sos1.
  Sos2/Sos1 activates Hras group (Hras, Kras, Nras, 119804230 [KRAS]).
  Hras group activates Braf group (Braf, Raf1, Araf, 119805902 [RAF1]).
  Braf group activates Map2k1/Map2k2.
  Map2k1/Map2k2 activates Mapk1/Mapk3 by phosphorylation.
  Pik3r1 group (Pik3r1, Pik3r2, Pik3cd, Pik3cb, Pik3ca, 119817743 [PIK3R1_2_3]) activates Phosphatidylinositol-3,4,5-trisphosphate.
  Phosphatidylinositol-3,4,5-trisphosphate activates Akt1/Akt2/Akt3 by phosphorylation.
  Akt1/Akt2/Akt3 inhibits Gsk3b, Bad and Cdkn1a by phosphorylation.
  Gsk3b inhibits Ctnnb1.
  Ppp2r1b group (Ppp2r1b, Ppp2r1a, Ppp2r2b, Ppp2r2c, Ppp2r2d, Ppp2r2a, Ppp2cb, Ppp2ca) indirectly inhibits Stat1/Stat2.
  Pias1 inhibits Stat1/Stat2.
  Ywhaq group (Ywhaq, Ywhab, Ywhaz, Ywhae, Ywhah, Ywhag, 119804234 [YWHAB_Q_Z], 119826292 [YWHAB_Q_Z]) inhibits Braf group.
  Tnf activates Tnfrsf1a.
  Tnfrsf1a binds Tradd.
  Tradd activates Traf2 and Fadd.
  Traf2 indirectly activates Chuk/Ikbkb/Ikbkg.
  Chuk/Ikbkb/Ikbkg activates Nfkbia.
  Fadd activates Casp8.
  Casp8 activates Bid and Casp3.
  Bid activates Bax and Bak1.
  Bak1 activates 119807948 [CYC] group (119807948 [CYC], 119827640 [CYC], 119812378 [CYC], 119812503 [CYC], 119819008 [CYC], 119807481 [CYC]).
  119807948 [CYC] group activates Casp9.
  Casp9 activates Casp3.
  Bax activates 119807948 [CYC] group.
  Tp53/119818608 [TP53] induces expression of Cdkn1a.
  Cdkn1a inhibits Cdk2/Cdk4/Cdk6.
  Cdk2/Cdk4/Cdk6 activates Rb1.
  Rb1 dissociates from E2f1/E2f2/E2f3.
  Psme3/119821481 [PSME3] activates the complex of Rxra + Nr1h3.
  The complex of Rxra + Nr1h3 induces expression of Ccnd1, Cdk4 and Myc.
  The complex of Rxra + Ppara induces expression of Ccnd1, Cdk4 and Myc.
  Faslg activates Fas.
  Fas activates Fadd.
  Cflar inhibits Casp8.
  Apaf1 binds Casp9.

[Genes]
  Ldlr (119809008): low-density lipoprotein receptor [K12473]
  Scarb1 (119824480): scavenger receptor class B member 1 isoform X1 [K13885]
  Cd81 (119811142): CD81 antigen [K06508]
  Cldn12 (119804018): claudin-12 [K06087]
  Cldn10 (119800358): claudin-10 isoform X1 [K06087]
  Cldn25 (119808693): putative claudin-25 [K06087]
  Cldn18 (119810682): claudin-18 isoform X1 [K06087]
  Cldn23 (119811089): claudin-23 [K06087]
  Cldn19 (119817503): claudin-19 [K06087]
  119804293: claudin-34-like [K06087]
  119804295: claudin-34-like [K06087]
  119804534: claudin-34-like [K06087]
  Cldn1 (119824826): claudin-1 [K06087]
  119804911: claudin-34-like [K06087]
  119804913: claudin-34-like [K06087]
  119804914: claudin-34-like [K06087]
  119804916: claudin-34-like [K06087]
  119804917: claudin-34-like [K06087]
  119804919: claudin-34-like [K06087]
  Cldn6 (119812049): claudin-6 [K06087]
  Cldn9 (119812050): claudin-9 [K06087]
  119825091: claudin-3 [K06087]
  Cldn4 (119825127): claudin-4 isoform X1 [K06087]
  Cldn8 (119825276): claudin-8 [K06087]
  Cldn5 (119825342): claudin-5 [K06087]
  Cldn2 (119805380): claudin-2 isoform X1 [K06087]
  Cldn15 (119825584): claudin-15 [K06087]
  Cldn14 (119825671): claudin-14 [K06087]
  Cldn16 (119825704): claudin-16 [K06087]
  Cldn17 (119825783): claudin-17 [K06087]
  Cldn7 (119812995): claudin-7 [K06087]
  119813198: claudin-22 [K06087]
  119813487: claudin-22-like [K06087]
  Cldn20 (119820483): claudin-20 [K06087]
  Cldn11 (119826848): claudin-11 [K06087]
  Ocln (119809581): occludin [K06088]
  Oas3 (119824522): 2'-5'-oligoadenylate synthase 3 [K14216; EC 2.7.7.84]
  Oas1 (119824530): 2'-5'-oligoadenylate synthase 1 [K14216; EC 2.7.7.84]
  Oas2 (119824811): 2'-5'-oligoadenylate synthase 2 [K14216; EC 2.7.7.84]
  119824866: 2'-5'-oligoadenylate synthase 1A-like [K14216; EC 2.7.7.84]
  119827862: 2-5A-dependent ribonuclease-like isoform X1 [K01165]
  119827863: 2-5A-dependent ribonuclease-like [K01165]
  Rigi (119826628): antiviral innate immune response receptor RIG-I [K12646; EC 5.6.2.6]
  Mavs (119814914): mitochondrial antiviral-signaling protein [K12648]
  Traf3 (119818887): TNF receptor-associated factor 3 isoform X1 [K03174]
  Tbk1 (119803361): serine/threonine-protein kinase TBK1 [K05410; EC 2.7.11.10]
  Ikbke (119827931): inhibitor of nuclear factor kappa-B kinase subunit epsilon isoform X1 [K07211; EC 2.7.11.10]
  Irf3 (119802528): interferon regulatory factor 3 isoform X1 [K05411]
  Irf7 (119821228): interferon regulatory factor 7 isoform X1 [K09447]
  121677052: interferon alpha [K05414]
  121677053: interferon alpha [K05414]
  121677054: interferon alpha [K05414]
  119817047: interferon alpha [K05414]
  119817048: interferon alpha [K05414]
  119817051: interferon alpha [K05414]
  119817054: interferon alpha [K05414]
  119817055: interferon alpha [K05414]
  119817056: interferon alpha [K05414]
  119817057: interferon alpha [K05414]
  119817059: interferon alpha [K05414]
  119817275: interferon alpha [K05414]
  119805874: interferon alpha [K05414]
  119805875: interferon alpha [K05414]
  119805877: interferon alpha [K05414]
  119805879: interferon alpha [K05414]
  119805881: interferon alpha [K05414]
  119805882: interferon alpha [K05414]
  119805887: interferon alpha [K05414]
  119805888: interferon alpha [K05414]
  119805889: interferon alpha [K05414]
  119805892: interferon alpha [K05414]
  Ifnb1 (119816165): LOW QUALITY PROTEIN: interferon beta [K05415]
  119817276: interferon beta [K05415]
  Ifng (119803682): interferon gamma [K04687]
  Tlr3 (119812470): toll-like receptor 3 isoform X1 [K05401]
  Ticam1 (119804058): TIR domain-containing adapter molecule 1 [K05842]
  Traf6 (119814858): TNF receptor-associated factor 6 [K03175; EC 2.3.2.27]
  Ripk1 (119816683): receptor-interacting serine/threonine-protein kinase 1 [K02861; EC 2.7.11.1]
  Chuk (119816335): inhibitor of nuclear factor kappa-B kinase subunit alpha isoform X1 [K04467; EC 2.7.11.10]
  Ikbkb (119812324): inhibitor of nuclear factor kappa-B kinase subunit beta [K07209; EC 2.7.11.10]
  Ikbkg (119804668): NF-kappa-B essential modulator isoform X1 [K07210]
  Nfkbia (119818958): NF-kappa-B inhibitor alpha [K04734]
  Nfkb1 (119801102): nuclear factor NF-kappa-B p105 subunit isoform X1 [K02580]
  Rela (119803437): transcription factor p65 isoform X1 [K04735]
  Tnf (119822506): tumor necrosis factor [K03156]
  Cxcl10 (119810520): C-X-C motif chemokine 10 [K12671]
  Eif2ak1 (119824668): eukaryotic translation initiation factor 2-alpha kinase 1 [K16194; EC 2.7.11.1]
  Eif2ak2 (119808127): interferon-induced, double-stranded RNA-activated protein kinase [K16195; EC 2.7.11.1]
  Eif2ak3 (119808167): eukaryotic translation initiation factor 2-alpha kinase 3 [K08860; EC 2.7.11.1]
  Eif2ak4 (119814070): eIF-2-alpha kinase GCN2 isoform X1 [K16196; EC 2.7.11.1]
  119820997: LOW QUALITY PROTEIN: interferon-induced protein with tetratricopeptide repeats 1-like [K14217]
  119806233: interferon-induced protein with tetratricopeptide repeats 1-like [K14217]
  119806240: interferon-induced protein with tetratricopeptide repeats 1-like [K14217]
  119822355: interferon-induced protein with tetratricopeptide repeats 1-like [K14217]
  119803799: interferon-induced protein with tetratricopeptide repeats 1-like [K14217]
  Eif3e (119823228): eukaryotic translation initiation factor 3 subunit E [K03250]
  Eif2s1 (119818610): eukaryotic translation initiation factor 2 subunit 1 [K03237]
  Stat3 (119811206): signal transducer and activator of transcription 3 isoform X1 [K04692]
  Socs3 (119812431): suppressor of cytokine signaling 3 [K04696]
  Ifnar1 (119825470): interferon alpha/beta receptor 1 [K05130]
  Ifnar2 (119824686): interferon alpha/beta receptor 2 [K05131]
  Jak1 (119816123): tyrosine-protein kinase JAK1 [K11217; EC 2.7.10.2]
  Tyk2 (119809989): non-receptor tyrosine-protein kinase TYK2 [K11219; EC 2.7.10.2]
  Stat1 (119803912): signal transducer and activator of transcription 1-alpha/beta [K11220]
  Stat2 (119803231): signal transducer and activator of transcription 2 [K11221]
  Irf9 (119799968): interferon regulatory factor 9 isoform X1 [K04693]
  Mx1 (119824623): interferon-induced GTP-binding protein Mx1 [K14754]
  119825258: interferon-induced GTP-binding protein Mx1-like isoform X1 [K14754]
  Rsad2 (119807552): radical S-adenosyl methionine domain-containing protein 2 [K15045]
  Ppp2r1b (119810133): serine/threonine-protein phosphatase 2A 65 kDa regulatory subunit A beta isoform isoform X1 [K03456]
  Ppp2r1a (119820863): serine/threonine-protein phosphatase 2A 65 kDa regulatory subunit A alpha isoform [K03456]
  Ppp2r2b (119814870): serine/threonine-protein phosphatase 2A 55 kDa regulatory subunit B beta isoform [K04354]
  Ppp2r2c (119823069): protein phosphatase 2, regulatory subunit B, gamma [K04354]
  Ppp2r2d (119803585): serine/threonine-protein phosphatase 2A 55 kDa regulatory subunit B delta isoform isoform X1 [K04354]
  Ppp2r2a (119799986): serine/threonine-protein phosphatase 2A 55 kDa regulatory subunit B alpha isoform isoform X1 [K04354]
  Ppp2cb (119811275): serine/threonine-protein phosphatase 2A catalytic subunit beta isoform [K04382; EC 3.1.3.16]
  Ppp2ca (119812170): serine/threonine-protein phosphatase 2A catalytic subunit alpha isoform [K04382; EC 3.1.3.16]
  Pias1 (119808753): E3 SUMO-protein ligase PIAS1 [K04706; EC 2.3.2.-]
  Egf (119800992): pro-epidermal growth factor [K04357]
  Egfr (119812357): epidermal growth factor receptor isoform X1 [K04361; EC 2.7.10.1]
  Grb2 (119813014): growth factor receptor-bound protein 2 [K04364]
  Sos2 (119818434): son of sevenless homolog 2 isoform X1 [K03099]
  Sos1 (119806329): LOW QUALITY PROTEIN: son of sevenless homolog 1 [K03099]
  Hras (119800249): GTPase HRas isoform X1 [K02833]
  119804230: GTPase KRas [K07827]
  Kras (119806318): GTPase KRas isoform X1 [K07827]
  Nras (119801497): GTPase NRas [K07828]
  Braf (119806667): LOW QUALITY PROTEIN: serine/threonine-protein kinase B-raf [K04365; EC 2.7.11.1]
  Raf1 (119808272): RAF proto-oncogene serine/threonine-protein kinase isoform X1 [K04366; EC 2.7.11.1]
  119805902: RAF proto-oncogene serine/threonine-protein kinase [K04366; EC 2.7.11.1]
  Araf (119805132): serine/threonine-protein kinase A-Raf isoform X1 [K08845; EC 2.7.11.1]
  Ywhaq (119808319): 14-3-3 protein theta [K16197]
  Ywhab (119815003): LOW QUALITY PROTEIN: 14-3-3 protein beta/alpha [K16197]
  Ywhaz (119823278): 14-3-3 protein zeta/delta [K16197]
  119804234: 14-3-3 protein beta/theta/zeta [K16197]
  119826292: 14-3-3 protein beta/theta/zeta [K16197]
  Ywhae (119812405): 14-3-3 protein epsilon [K06630]
  Ywhah (119804628): 14-3-3 protein eta [K16198]
  Ywhag (119825607): 14-3-3 protein gamma [K16198]
  Map2k1 (119809903): dual specificity mitogen-activated protein kinase kinase 1 [K04368; EC 2.7.12.2]
  Map2k2 (119827491): dual specificity mitogen-activated protein kinase kinase 2 [K04369; EC 2.7.12.2]
  Mapk1 (119824680): mitogen-activated protein kinase 1 [K04371; EC 2.7.11.24]
  Mapk3 (119813356): mitogen-activated protein kinase 3 [K04371; EC 2.7.11.24]
  Pik3r1 (119808979): phosphatidylinositol 3-kinase regulatory subunit alpha isoform X1 [K02649]
  119817743: phosphoinositide-3-kinase regulatory subunit alpha/beta/delta [K02649]
  Pik3r2 (119812102): phosphatidylinositol 3-kinase regulatory subunit beta [K02649]
  Pik3cd (119816315): phosphatidylinositol 4,5-bisphosphate 3-kinase catalytic subunit delta isoform isoform X1 [K00922; EC 2.7.1.153]
  Pik3cb (119810503): phosphatidylinositol 4,5-bisphosphate 3-kinase catalytic subunit beta isoform isoform X1 [K00922; EC 2.7.1.153]
  Pik3ca (119826317): LOW QUALITY PROTEIN: phosphatidylinositol 4,5-bisphosphate 3-kinase catalytic subunit alpha isoform [K00922; EC 2.7.1.153]
  Akt1 (119818643): RAC-alpha serine/threonine-protein kinase isoform X1 [K04456; EC 2.7.11.1]
  Akt2 (119820487): RAC-beta serine/threonine-protein kinase [K04456; EC 2.7.11.1]
  Akt3 (119827246): RAC-gamma serine/threonine-protein kinase isoform X1 [K04456; EC 2.7.11.1]
  Gsk3b (119824224): LOW QUALITY PROTEIN: glycogen synthase kinase-3 beta [K03083; EC 2.7.11.26]
  Ctnnb1 (119808978): catenin beta-1 [K02105]
  Bad (119820525): bcl2-associated agonist of cell death isoform X1 [K02158]
  Cdkn1a (119823049): cyclin-dependent kinase inhibitor 1 [K06625]
  119818608: cellular tumor antigen p53-like [K04451]
  Tp53 (119813419): cellular tumor antigen p53 [K04451]
  Cdk2 (119803337): cyclin-dependent kinase 2 isoform X1 [K02206; EC 2.7.11.22]
  Cdk4 (119803317): cyclin-dependent kinase 4 [K02089; EC 2.7.11.22]
  Cdk6 (119807882): cyclin-dependent kinase 6 [K02091; EC 2.7.11.22]
  Rb1 (119800094): retinoblastoma-associated protein [K06618]
  E2f1 (119815142): transcription factor E2F1 [K17454]
  E2f2 (119816691): transcription factor E2F2 [K09389]
  E2f3 (119817711): transcription factor E2F3 isoform X1 [K06620]
  Tnfrsf1a (119808154): tumor necrosis factor receptor superfamily member 1A isoform X1 [K03158]
  Tradd (119801899): tumor necrosis factor receptor type 1-associated DEATH domain protein [K03171]
  Traf2 (119818726): TNF receptor-associated factor 2 isoform X1 [K03173; EC 2.3.2.27]
  Faslg (119827881): tumor necrosis factor ligand superfamily member 6 [K04389]
  Fas (119804936): tumor necrosis factor receptor superfamily member 6 [K04390]
  Fadd (119802203): FAS-associated death domain protein [K02373]
  Casp8 (119803862): caspase-8 [K04398; EC 3.4.22.61]
  Casp3 (119812861): caspase-3 [K02187; EC 3.4.22.56]
  Cflar (119803853): LOW QUALITY PROTEIN: CASP8 and FADD-like apoptosis regulator [K04724]
  Bid (119806482): BH3-interacting domain death agonist [K04726]
  Bax (119802627): apoptosis regulator BAX isoform X1 [K02159]
  Bak1 (119823918): bcl-2 homologous antagonist/killer [K14021]
  119807948: cytochrome c [K08738]
  119827640: cytochrome c [K08738]
  119812378: cytochrome c [K08738]
  119812503: cytochrome c [K08738]
  119819008: cytochrome c [K08738]
  119807481: cytochrome c [K08738]
  Apaf1 (119803346): apoptotic protease-activating factor 1 [K02084]
  Casp9 (119817619): caspase-9 [K04399; EC 3.4.22.62]
  119821481: LOW QUALITY PROTEIN: proteasome activator complex subunit 3-like [K06698]
  Psme3 (119813453): proteasome activator complex subunit 3 [K06698]
  Rxra (119818907): retinoic acid receptor RXR-alpha isoform X1 [K08524]
  Ppara (119822872): peroxisome proliferator-activated receptor alpha isoform X1 [K07294]
  Nr1h3 (119815699): oxysterols receptor LXR-alpha isoform X1 [K08536]
  Ccnd1 (119827335): G1/S-specific cyclin-D1 [K04503]
  Myc (119822940): myc proto-oncogene protein [K04377]

[Compounds on the reference map, across all species]
Phosphatidylinositol-3,4,5-trisphosphate; 2-5A

[Related pathways]
  PPAR signaling pathway; MAPK signaling pathway; Endocytosis; Apoptosis; Cell adhesion molecules; Toll-like receptor signaling pathway; RIG-I-like receptor signaling pathway; JAK-STAT signaling pathway; TNF signaling pathway
